Organism: Elaeis guineensis
Source: MapMan bin assignment (PLAZA 5.0)

Genes assigned to this bin (8):
p5.00_sc00110_p0019 p5.00_sc00033_p0150 p5.00_sc00034_p0009 p5.00_sc00015_p0079 p5.00_sc00001_p0653 p5.00_sc00003_p0358 p5.00_sc00007_p0146 p5.00_sc00339_p0002

MapMan bin: Enzyme classification > EC_5 isomerases > EC_5.4 intramolecular transferase
Identifier: 50.5.4
Parent bin: Enzyme classification > EC_5 isomerases
